Chorismate biosynthesis in Kushneria sinocarnis

Class: Metabolic intermediate biosynthesis. Proteins placed by automatic annotation (unreviewed entries).

Sub-pathway: chorismate from D-erythrose 4-phosphate and phosphoenolpyruvate
Step 1 of 7: 3-deoxy-7-phosphoheptulonate synthase (EC 2.5.1.54). Genes: C7446_1629 (A0A420WXM4), C7446_1268 (A0A420WYS6)
  D-erythrose 4-phosphate + phosphoenolpyruvate + H2O = 7-phospho-2-dehydro-3-deoxy-D-arabino-heptonate + phosphate [RHEA:14717]
Step 2 of 7: 3-dehydroquinate synthase (EC 4.2.3.4). Genes: aroB (C7446_1603, A0A420WXD5)
  7-phospho-2-dehydro-3-deoxy-D-arabino-heptonate = 3-dehydroquinate + phosphate [RHEA:21968]
Step 3 of 7: 3-dehydroquinate dehydratase (EC 4.2.1.10). Genes: aroQ (C7446_1989, A0A420WWI4)
  3-dehydroquinate = 3-dehydroshikimate + H2O [RHEA:21096]
Step 4 of 7: shikimate dehydrogenase (NADP(+)) (EC 1.1.1.25). Genes: aroE (C7446_0916, A0A420WZX6)
  shikimate + NADP(+) = 3-dehydroshikimate + NADPH + H(+) [RHEA:17737]
Step 5 of 7: shikimate kinase (EC 2.7.1.71). Genes: aroK (C7446_1604, A0A420WXH5)
  shikimate + ATP = 3-phosphoshikimate + ADP + H(+) [RHEA:13121]
Step 6 of 7: 3-phosphoshikimate 1-carboxyvinyltransferase (EC 2.5.1.19). Genes: aroA (C7446_2186, A0A420WV68)
  3-phosphoshikimate + phosphoenolpyruvate = 5-O-(1-carboxyvinyl)-3-phosphoshikimate + phosphate [RHEA:21256]
Step 7 of 7: chorismate synthase (EC 4.2.3.5). Genes: aroC (C7446_2647, A0A420WUW7)
  5-O-(1-carboxyvinyl)-3-phosphoshikimate = chorismate + phosphate [RHEA:21020]
